D-glucarate degradation in Salmonella enterica subsp. arizonae

Class: Carbohydrate acid metabolism. Proteins placed by automatic annotation (unreviewed entries).

Sub-pathway: 2,5-dioxopentanoate from D-glucarate
Step 1 of 2: glucarate dehydratase (EC 4.2.1.40). Genes: ygcX (NCTC7307_01112, A0A2X4WCH1)
  D-glucarate = 5-dehydro-4-deoxy-D-glucarate + H2O [RHEA:14573]
